AGORA2 Staphylococcus xylosus ERR2221131: Glycine, serine, alanine, and threonine metabolism
Organism: Staphylococcus xylosus ERR2221131
24 reactions and 25 genes.

- L-aspartate + ATP → 4-Phospho-L-aspartate + ADP in the cytosol. aspartate kinase, irreversible, encoded by ERR2221131.contigs.RAST.CDS.1789 or ERR2221131.contigs.RAST.CDS.1862.
- L-Aspartate 4-semialdehyde + NADP+ + phosphate ⇌ 4-Phospho-L-aspartate + H+ + NADPH in the cytosol. aspartate-semialdehyde dehydrogenase (EC 1.2.1.11), encoded by ERR2221131.contigs.RAST.CDS.1788.
- Choline + NAD+ → betaine aldehyde + H+ + NADH in the cytosol. choline dehydrogenase (EC 1.1.1.-, 1.1.1.1), encoded by ERR2221131.contigs.RAST.CDS.898.
- betaine aldehyde + H2O + NAD+ → glycine betaine + 2 H+ + NADH in the cytosol. betaine-aldehyde dehydrogenase (EC 1.2.1.8), encoded by ERR2221131.contigs.RAST.CDS.897.
- betaine aldehyde + H2O + NADP+ → glycine betaine + 2 H+ + NADPH in the cytosol. betaine-aldehyde dehydrogenase (EC 1.2.1.8), encoded by ERR2221131.contigs.RAST.CDS.897.
- L-homoserine + NAD+ ⇌ L-Aspartate 4-semialdehyde + H+ + NADH in the cytosol. homoserine dehydrogenase (NADH) (EC 1.1.1.3), encoded by ERR2221131.contigs.RAST.CDS.1861.
- L-homoserine + NADP+ ⇌ L-Aspartate 4-semialdehyde + H+ + NADPH in the cytosol. homoserine dehydrogenase (NADPH) (EC 1.1.1.3), encoded by ERR2221131.contigs.RAST.CDS.1861.
- ATP + L-homoserine → ADP + H+ + O-phosphonato-L-homoserine(2-) in the cytosol. homoserine kinase (EC 2.7.1.39), encoded by ERR2221131.contigs.RAST.CDS.1859.
- H2O + O-phosphonato-L-homoserine(2-) → phosphate + L-threonine in the cytosol. Threonine Synthase (EC 4.2.3.1), encoded by ERR2221131.contigs.RAST.CDS.1860.
- NAD+ + L-threonine → L-2-amino-3-oxobutanoic acid + H+ + NADH in the cytosol. L-threonine dehydrogenase (EC 1.1.1.103), encoded by ERR2221131.contigs.RAST.CDS.2338.
- L-threonine → 2-Oxobutanoate + Ammonium in the cytosol. L-Threonine Deaminase (EC 4.3.1.19), encoded by ERR2221131.contigs.RAST.CDS.720.
- 3-Phospho-D-glycerate + NAD+ ⇌ 3-phosphonatooxypyruvate(3-) + H+ + NADH in the cytosol. 3-Phospho-D-glycerateNAD+ 2-oxidoreductase (EC 1.1.1.95), encoded by ERR2221131.contigs.RAST.CDS.1817 or ERR2221131.contigs.RAST.CDS.984.
- 3-phosphonatooxypyruvate(3-) + L-glutamate → 2-Oxoglutarate + O-Phospho-L-serine in the cytosol. Phosphoserine Transaminase (EC 2.6.1.52), encoded by ERR2221131.contigs.RAST.CDS.983.
- H2O + O-Phospho-L-serine → phosphate + L-serine in the cytosol. Phosphoserine Phosphatase (L-Serine) (EC 3.1.3.3), encoded by ERR2221131.contigs.RAST.CDS.985.
- L-serine + 5,6,7,8-Tetrahydrofolate → Glycine + H2O + 5,10-Methylenetetrahydrofolate in the cytosol. glycine hydroxymethyltransferase, encoded by ERR2221131.contigs.RAST.CDS.462.
- Glycine + H+ + Lipoylprotein → S-Aminomethyldihydrolipoylprotein + CO2 in the cytosol. glycine-cleavage complex (EC 1.4.4.2), encoded by ERR2221131.contigs.RAST.CDS.1301 or ERR2221131.contigs.RAST.CDS.1302.
- S-Aminomethyldihydrolipoylprotein + 5,6,7,8-Tetrahydrofolate → Dihydrolipolprotein + 5,10-Methylenetetrahydrofolate + Ammonium in the cytosol. glycine cleavage complex (EC 2.1.2.10), encoded by ERR2221131.contigs.RAST.CDS.1303 and ERR2221131.contigs.RAST.CDS.509.
- Dihydrolipolprotein + NAD+ → H+ + Lipoylprotein + NADH in the cytosol. glycine-cleavage complex (EC 1.8.1.4), encoded by (ERR2221131.contigs.RAST.CDS.509 and unknown gene) or (ERR2221131.contigs.RAST.CDS.1301 and ERR2221131.contigs.RAST.CDS.509 and ERR2221131.contigs.RAST.CDS.1302).
- Acetyl-CoA + Glycine → L-2-amino-3-oxobutanoic acid + CoA in the cytosol. glycine C-acetyltransferase irreversible, encoded by ERR2221131.contigs.RAST.CDS.2396.
- Pyruvate + L-serine ⇌ L-alanine + 3-hydroxypyruvate in the cytosol. serine-pyruvate aminotransferase (EC 2.6.1.51), encoded by ERR2221131.contigs.RAST.CDS.2423 and ERR2221131.contigs.RAST.CDS.2423.
- H+ + 3-hydroxypyruvate + NADH ⇌ D-glycerate + NAD+ in the cytosol. glycerate dehydrogenase (EC 1.1.1.29), encoded by ERR2221131.contigs.RAST.CDS.535 or ERR2221131.contigs.RAST.CDS.689.
- H+ + 3-hydroxypyruvate + NADPH ⇌ D-glycerate + NADP+ in the cytosol. Glycerate dehydrogenase (NADP) (EC 1.1.1.79, 1.1.1.81), encoded by ERR2221131.contigs.RAST.CDS.689 or ERR2221131.contigs.RAST.CDS.535.
- H2O + O2 + Sarcosine → formaldehyde + Glycine + Hydrogen peroxide in the cytosol. sarcosine oxidase (EC 1.5.3.1), encoded by ERR2221131.contigs.RAST.CDS.2776 and unknown gene.
- D-serine → Ammonium + Pyruvate in the cytosol. d_Serine deaminase (EC 4.3.1.18), encoded by ERR2221131.contigs.RAST.CDS.1618.

Genes: ERR2221131.contigs.RAST.CDS.1788, ERR2221131.contigs.RAST.CDS.1789, ERR2221131.contigs.RAST.CDS.1862, ERR2221131.contigs.RAST.CDS.897, ERR2221131.contigs.RAST.CDS.898, ERR2221131.contigs.RAST.CDS.1301, ERR2221131.contigs.RAST.CDS.1302, ERR2221131.contigs.RAST.CDS.1303, ERR2221131.contigs.RAST.CDS.509, ERR2221131.contigs.RAST.CDS.462, ERR2221131.contigs.RAST.CDS.2396, ERR2221131.contigs.RAST.CDS.535, ERR2221131.contigs.RAST.CDS.689, ERR2221131.contigs.RAST.CDS.1861, ERR2221131.contigs.RAST.CDS.1859, ERR2221131.contigs.RAST.CDS.1817, ERR2221131.contigs.RAST.CDS.984, ERR2221131.contigs.RAST.CDS.983, ERR2221131.contigs.RAST.CDS.985, ERR2221131.contigs.RAST.CDS.2776, ERR2221131.contigs.RAST.CDS.1618, ERR2221131.contigs.RAST.CDS.2423, ERR2221131.contigs.RAST.CDS.2338, ERR2221131.contigs.RAST.CDS.720, ERR2221131.contigs.RAST.CDS.1860